One subsystem of EMBL GEMs Gordonia westfalica DSM 44215, a genome-scale metabolic model of Gordonia westfalica DSM 44215: 3 reactions and 8 genes.
The model file names no subsystems; reactions are grouped by the subsystem or pathway that their identifiers have in BiGG, VMH, KEGG or MetaCyc, so a group may be only a fragment of its pathway.

reaction | equation | compartment | EC | gene rule | PMID
Acyl-CoA dehydrogenase (butanoyl-CoA) | Crotonoyl-CoA + H+ + NADH → Butanoyl-CoA + NAD+ | cytosol | 1.3.99.2 | WP_074850307.1 or WP_074850724.1 or WP_074850903.1 or WP_074851199.1 | -
Acyl-CoA dehydrogenase (hexanoyl-CoA) | H+ + Trans-Hex-2-enoyl-CoA + NADH → Hexanoyl-CoA (n-C6:0CoA) + NAD+ | cytosol | 1.3.1.44 | WP_074850903.1 or WP_074851199.1 | -
Fatty acid  CoA ligase  tetradecanoate | ATP + CoA + Tetradecanoate (n-C14:0) → AMP + Diphosphate + Tetradecanoyl-CoA (n-C14:0CoA) | cytosol | - | WP_074850720.1 or WP_074850738.1 or WP_074853055.1 or WP_074853605.1 | -

Subsystem: Fatty Acid Degradation